hormone metabolism > brassinosteroid > synthesis-degradation > sterols > DWF1
Physcomitrium patens, MapMan bin assignment (MapMan 3, cosmoss V1.6)

Identifier: 17.3.1.2.8
Parent bin: hormone metabolism > brassinosteroid > synthesis-degradation > sterols

Genes assigned to this bin (4):
Pp1s130_191V6.3 Pp1s130_191V6.1 Pp1s130_191V6.2 Pp1s138_16V6.1
